# DNA damage response > nucleotide excision repair (NER) > multi-functional TFIIh complex > CAK kinase module > scaffolding subunit TFB3

Organism: Oryza sativa ssp. japonica
Source: MapMan bin assignment (PLAZA 5.0)

Genes assigned to this bin (2):
- LOC4340268 (uncharacterized LOC4340268)
- LOC4350497 (uncharacterized LOC4350497)

Identifier: 14.6.3.1.1
Parent bin: DNA damage response > nucleotide excision repair (NER) > multi-functional TFIIh complex > CAK kinase module
